GMP biosynthesis in Spirodela intermedia

Class: Purine metabolism. Proteins placed by automatic annotation (unreviewed entries).

Sub-pathway: GMP from XMP (L-Gln route)
Step 1 of 1: GMP synthase (glutamine-hydrolyzing) (EC 6.3.5.2). Genes: SI8410_18021265 (A0A7I8LKL2)
  XMP + L-glutamine + ATP + H2O = GMP + L-glutamate + AMP + diphosphate + 2 H(+) [RHEA:11680]
